XPC
Organism: Homo sapiens
Evidence: text mining, prediction, high-throughput screens or automatic expansion of pathway diagrams; not curated as such by hand
Identifier: Q01831
Protein name: DNA repair protein complementing XP-C cells

Text-mined or predicted regulation:
CSNK2A2 (Casein kinase II subunit alpha') acts on XPC [NetworKIN; PMID 17570479]
NR1H2 (Oxysterols receptor LXR-beta) induces transcription of XPC [ExTRI; PMID 21149730]
TFDP1 (Transcription factor Dp-1) induces transcription of XPC [ExTRI; PMID 19644500]
Transcription factors without a cited paper, each regulates transcription of XPC: CEBPA, CTCF, FOXA1, GATA2, GATA3, TFAP2C [PAZAR, DoRothEA confidence D]; CEBPG, STAT2, ZNF217, ZNF584, ZNF589 [ReMap, DoRothEA confidence D]; ETS1 [ENCODE-proximal, PAZAR, DoRothEA confidence D]; ZBTB33 [ENCODE-proximal]
Phosphorylation at Ser883 by CSNK2A2 [KEA; PMID 17570479]